1,4-dihydroxy-2-naphthoate biosynthesis in Faecalibacter macacae

Class: Quinol/quinone metabolism. Proteins placed by automatic annotation (unreviewed entries).

Sub-pathway: 1,4-dihydroxy-2-naphthoate from chorismate
Step 2 of 7: 2-succinyl-5-enolpyruvyl-6-hydroxy-3-cyclohexene-1-carboxylic-acid synthase (EC 2.2.1.9). Genes: menD (EAH69_07280, A0A3L9M9E3)
  isochorismate + 2-oxoglutarate + H(+) = 5-enolpyruvoyl-6-hydroxy-2-succinyl-cyclohex-3-ene-1-carboxylate + CO2 [RHEA:25593]
Step 6 of 7: 1,4-dihydroxy-2-naphthoyl-CoA synthase (EC 4.1.3.36). Genes: menB (EAH69_12965, A0A3L9M0B9)
  2-succinylbenzoyl-CoA + H(+) = 1,4-dihydroxy-2-naphthoyl-CoA + H2O [RHEA:26562]
